Glycerophospholipid metabolism in Leptospira alexanderi serovar Manhao 3 str. L 60

Class: Membrane lipid metabolism. Proteins placed by automatic annotation (unreviewed entries).

Member: glycerol-3-phosphate dehydrogenase [NAD(P)(+)] (EC 1.1.1.94); glycerol-3-phosphate dehydrogenase (NAD(+)) (EC 1.1.1.8). Genes: gpsA (LEP1GSC062_0583, V6I3V0)
  sn-glycerol 3-phosphate + NAD(+) = dihydroxyacetone phosphate + NADH + H(+) [RHEA:11092]
  sn-glycerol 3-phosphate + NADP(+) = dihydroxyacetone phosphate + NADPH + H(+) [RHEA:11096]
